L-leucine biosynthesis in Comamonas aquatica DA1877

Class: Amino-acid biosynthesis. Proteins placed by automatic annotation (unreviewed entries).

Sub-pathway: L-leucine from 3-methyl-2-oxobutanoate
Step 1 of 4: 2-isopropylmalate synthase (EC 2.3.3.13). Genes: leuA (AX13_16190, A0A014MQL1)
  3-methyl-2-oxobutanoate + acetyl-CoA + H2O = (2S)-2-isopropylmalate + CoA + H(+) [RHEA:21524]
Step 2 of 4: 3-isopropylmalate dehydratase (EC 4.2.1.33). Genes: leuC (AX13_10745, A0A014MTB4), leuD (AX13_10735, A0A014QDK4)
  (2R,3S)-3-isopropylmalate = (2S)-2-isopropylmalate [RHEA:32287]
Step 3 of 4: 3-isopropylmalate dehydrogenase (EC 1.1.1.85). Genes: leuB (AX13_10730, A0A014MHS0)
  (2R,3S)-3-isopropylmalate + NAD(+) = 4-methyl-2-oxopentanoate + CO2 + NADH [RHEA:32271]
